XMP biosynthesis via de novo pathway in Enterocloster clostridioformis

Class: Purine metabolism. Proteins placed by automatic annotation (unreviewed entries).

Sub-pathway: XMP from IMP
Step 1 of 1: IMP dehydrogenase (EC 1.1.1.205). Genes: guaB_1 (NCTC11224_02508, A0A174HS85)
  IMP + NAD(+) + H2O = XMP + NADH + H(+) [RHEA:11708]
